Beta-carotene biosynthesis in Xylaria grammica

Class: Carotenoid biosynthesis. Proteins placed by automatic annotation (unreviewed entries).

Member: lycopene beta-cyclase (EC 5.5.1.19); 15-cis-phytoene synthase (EC 2.5.1.32). Genes: EKO27_g11930 (A0A439CLZ4)
  all-trans-lycopene = gamma-carotene [RHEA:32219]
  gamma-carotene = all-trans-beta-carotene [RHEA:32239]
  2 (2E,6E,10E)-geranylgeranyl diphosphate = 15-cis-phytoene + 2 diphosphate [RHEA:34475]
